Regulon: Phvul.001G018400 targets
Species: Phaseolus vulgaris
Database: PlantRegMap
Method: promoter scan with the factor's binding motif, no further support

Genes with the motif in their promoter (551):
Phvul.006G176100, Phvul.007G140900, Phvul.007G078700, Phvul.009G232700, Phvul.L009300, Phvul.003G269900, Phvul.001G200400, Phvul.005G019400, Phvul.003G294800, Phvul.001G149900, Phvul.007G017900, Phvul.009G003200, Phvul.003G084600, Phvul.001G131300, Phvul.001G187300, Phvul.001G168200, Phvul.001G199600, Phvul.008G035400, Phvul.010G095500, Phvul.011G054400, Phvul.011G154300, Phvul.008G160700, Phvul.006G210700, Phvul.002G212500, Phvul.006G167000,
Phvul.001G066000, Phvul.003G198600, Phvul.003G275500, Phvul.007G061000, Phvul.006G138700, Phvul.003G239100, Phvul.011G021400, Phvul.009G227500, Phvul.007G235800, Phvul.003G088800, Phvul.006G001100, Phvul.008G232600, Phvul.003G278000, Phvul.003G254900, Phvul.005G145600, Phvul.008G099500, Phvul.009G124500, Phvul.003G084000, Phvul.001G000600, Phvul.007G138000, Phvul.002G283700, Phvul.008G030700, Phvul.010G145800, Phvul.009G213400, Phvul.001G069300,
Phvul.008G087600, Phvul.008G120700, Phvul.009G145500, Phvul.003G145800, Phvul.009G032100, Phvul.001G026000, Phvul.009G027000, Phvul.001G223800, Phvul.007G146300, Phvul.005G117800, Phvul.009G066600, Phvul.001G203900, Phvul.006G076900, Phvul.008G181800, Phvul.001G070000, Phvul.003G270400, Phvul.006G064300, Phvul.007G135800, Phvul.006G194600, Phvul.009G019300, Phvul.002G271800, Phvul.008G118400, Phvul.007G076600, Phvul.011G091500, Phvul.006G178200,
Phvul.003G058700, Phvul.009G013500, Phvul.009G002500, Phvul.008G117800, Phvul.008G068900, Phvul.001G048500, Phvul.003G003000, Phvul.006G063800, Phvul.003G225700, Phvul.001G114700, Phvul.004G059900, Phvul.004G056900, Phvul.011G136900, Phvul.008G164200, Phvul.L002000, Phvul.010G019000, Phvul.007G254400, Phvul.008G246900, Phvul.002G208000, Phvul.006G204900, Phvul.005G137300, Phvul.007G205700, Phvul.010G128400, Phvul.006G177100, Phvul.004G147800,
Phvul.003G279500, Phvul.009G046500, Phvul.003G153500, Phvul.003G255200, Phvul.009G194400, Phvul.004G153100, Phvul.009G033700, Phvul.008G182800, Phvul.008G153900, Phvul.007G017700, Phvul.007G067800, Phvul.004G028100, Phvul.006G088900, Phvul.001G037900, Phvul.005G043300, Phvul.007G076700, Phvul.009G215300, Phvul.001G257200, Phvul.006G046700, Phvul.006G069400, Phvul.010G099500, Phvul.001G182700, Phvul.004G134400, Phvul.003G125300, Phvul.011G051000,
Phvul.009G106900, Phvul.003G072400, Phvul.007G071100, Phvul.008G180800, Phvul.009G066500, Phvul.011G031700, Phvul.008G267200, Phvul.002G242400, Phvul.003G205000, Phvul.008G091800, Phvul.006G005700, Phvul.010G117300, Phvul.008G060300, Phvul.007G154500, Phvul.006G161700, Phvul.010G004900, Phvul.004G072700, Phvul.002G294300, Phvul.006G133800, Phvul.002G056500, Phvul.008G226600, Phvul.006G053000, Phvul.001G259800, Phvul.008G047200, Phvul.002G030600,
Phvul.007G206600, Phvul.003G117300, Phvul.005G175400, Phvul.002G204700, Phvul.003G117200, Phvul.011G179500, Phvul.001G192100, Phvul.003G214500, Phvul.007G094800, Phvul.007G227400, Phvul.001G228300, Phvul.011G064500, Phvul.006G035100, Phvul.003G076500, Phvul.006G080300, Phvul.003G220100, Phvul.006G160500, Phvul.010G010400, Phvul.002G012800, Phvul.007G109800, Phvul.002G164400, Phvul.007G127700, Phvul.001G025300, Phvul.007G076500, Phvul.003G279400,
Phvul.007G147400, Phvul.003G158700, Phvul.008G135000, Phvul.010G028700, Phvul.004G165700, Phvul.009G103700, Phvul.005G022300, Phvul.005G025400, Phvul.005G127500, Phvul.007G199900, Phvul.008G040500, Phvul.009G132800, Phvul.010G145500, Phvul.011G160900, Phvul.004G147600, Phvul.001G117400, Phvul.003G196000, Phvul.008G215700, Phvul.007G157600, Phvul.001G267400, Phvul.010G016700, Phvul.003G014400, Phvul.004G176400, Phvul.L000800, Phvul.010G140200,
Phvul.011G007700, Phvul.010G093300, Phvul.011G036200, Phvul.008G050800, Phvul.004G006800, Phvul.007G049900, Phvul.007G054400, Phvul.005G135600, Phvul.004G055100, Phvul.001G104000, Phvul.008G289200, Phvul.003G145600, Phvul.009G105400, Phvul.010G160100, Phvul.008G284000, Phvul.006G208900, Phvul.001G093700, Phvul.008G000300, Phvul.001G148400, Phvul.006G151400, Phvul.010G165700, Phvul.003G099200, Phvul.005G063800, Phvul.001G117000, Phvul.009G144500,
Phvul.008G001900, Phvul.001G016300, Phvul.011G076400, Phvul.001G014400, Phvul.007G273200, Phvul.005G158900, Phvul.002G029800, Phvul.001G074100, Phvul.008G026500, Phvul.006G177200, Phvul.010G044000, Phvul.003G007400, Phvul.010G006400, Phvul.011G073800, Phvul.002G214200, Phvul.010G083500, Phvul.008G096200, Phvul.004G121100, Phvul.005G170300, Phvul.007G242000, Phvul.001G159400, Phvul.003G009600, Phvul.010G123500, Phvul.011G140800, Phvul.002G136900,
Phvul.004G022300, Phvul.005G149900, Phvul.007G011500, Phvul.002G144400, Phvul.001G149400, Phvul.008G275100, Phvul.007G134600, Phvul.007G273500, Phvul.007G272100, Phvul.009G243000, Phvul.005G154000, Phvul.002G266100, Phvul.009G230900, Phvul.011G029200, Phvul.008G244200, Phvul.009G211000, Phvul.003G067500, Phvul.003G231700, Phvul.007G057300, Phvul.007G277700, Phvul.008G178600, Phvul.008G186700, Phvul.005G019900, Phvul.009G049700, Phvul.009G151000,
Phvul.007G249800, Phvul.004G006900, Phvul.006G175200, Phvul.009G075200, Phvul.011G040200, Phvul.002G329000, Phvul.011G089300, Phvul.002G058500, Phvul.003G285100, Phvul.003G126800, Phvul.006G173100, Phvul.010G047400, Phvul.009G146900, Phvul.011G171600, Phvul.002G322000, Phvul.009G083900, Phvul.011G086800, Phvul.002G168900, Phvul.005G167200, Phvul.010G015800, Phvul.001G065500, Phvul.004G069900, Phvul.005G024800, Phvul.002G068700, Phvul.002G057100,
Phvul.003G070400, Phvul.001G227700, Phvul.004G011400, Phvul.011G126000, Phvul.005G001400, Phvul.011G170500, Phvul.004G101300, Phvul.009G202400, Phvul.010G067300, Phvul.004G032600, Phvul.008G143100, Phvul.002G211100, Phvul.011G171100, Phvul.009G215200, Phvul.005G021500, Phvul.010G149500, Phvul.009G087300, Phvul.006G093000, Phvul.002G148400, Phvul.006G163000, Phvul.003G172300, Phvul.008G135500, Phvul.010G070300, Phvul.006G190900, Phvul.010G014800,
Phvul.007G191200, Phvul.010G033400, Phvul.009G032700, Phvul.004G162000, Phvul.002G079600, Phvul.008G007200, Phvul.006G142400, Phvul.008G256300, Phvul.006G153800, Phvul.006G102700, Phvul.003G183000, Phvul.008G195500, Phvul.005G158300, Phvul.008G201700, Phvul.007G170400, Phvul.005G075100, Phvul.007G218200, Phvul.007G077800, Phvul.010G002900, Phvul.001G255300, Phvul.006G197600, Phvul.008G051800, Phvul.001G005000, Phvul.011G107500, Phvul.011G028200,
Phvul.010G060500, Phvul.007G022800, Phvul.004G061100, Phvul.001G111200, Phvul.011G156300, Phvul.011G121600, Phvul.002G314800, Phvul.003G133100, Phvul.008G036600, Phvul.011G023500, Phvul.009G240200, Phvul.008G080100, Phvul.009G136200, Phvul.001G083000, Phvul.008G186400, Phvul.009G030300, Phvul.011G170600, Phvul.003G133800, Phvul.010G096600, Phvul.008G169200, Phvul.002G139800, Phvul.001G069700, Phvul.003G047700, Phvul.003G172200, Phvul.011G011900,
Phvul.010G047700, Phvul.008G191700, Phvul.007G207700, Phvul.002G270100, Phvul.007G082100, Phvul.004G054500, Phvul.010G109700, Phvul.011G180900, Phvul.001G069600, Phvul.002G311000, Phvul.002G006700, Phvul.008G000500, Phvul.001G197200, Phvul.007G068800, Phvul.010G160900, Phvul.009G161100, Phvul.011G140300, Phvul.011G088200, Phvul.001G211300, Phvul.006G092500, Phvul.003G229200, Phvul.001G191400, Phvul.003G087600, Phvul.002G188500, Phvul.009G107200,
Phvul.001G044800, Phvul.004G119400, Phvul.009G047100, Phvul.008G078300, Phvul.005G007700, Phvul.008G061400, Phvul.007G020000, Phvul.007G122300, Phvul.004G032700, Phvul.009G247400, Phvul.002G082400, Phvul.006G170300, Phvul.003G090000, Phvul.010G150300, Phvul.002G331000, Phvul.001G103100, Phvul.007G046300, Phvul.001G205500, Phvul.009G187800, Phvul.010G103300, Phvul.003G097700, Phvul.011G174700, Phvul.007G280200, Phvul.008G282900, Phvul.009G243400,
Phvul.003G041500, Phvul.002G278600, Phvul.002G199200, Phvul.005G118100, Phvul.007G064800, Phvul.001G068500, Phvul.009G147600, Phvul.001G237600, Phvul.008G142300, Phvul.002G232300, Phvul.002G178400, Phvul.004G071100, Phvul.002G103300, Phvul.005G020500, Phvul.007G280600, Phvul.008G165600, Phvul.003G025500, Phvul.004G173000, Phvul.005G035600, Phvul.010G117600, Phvul.002G071000, Phvul.001G142400, Phvul.008G032000, Phvul.007G162300, Phvul.009G121000,
Phvul.009G249300, Phvul.011G135400, Phvul.003G228500, Phvul.011G098600, Phvul.010G163000, Phvul.009G148600, Phvul.008G042600, Phvul.002G040800, Phvul.011G184100, Phvul.009G066700, Phvul.005G170400, Phvul.006G118100, Phvul.006G152300, Phvul.005G030800, Phvul.009G066100, Phvul.004G132600, Phvul.009G261000, Phvul.002G076600, Phvul.006G022000, Phvul.L001000, Phvul.001G152500, Phvul.005G082100, Phvul.002G015300, Phvul.002G160400, Phvul.011G183000,
Phvul.001G093300, Phvul.007G111000, Phvul.008G090400, Phvul.002G117300, Phvul.009G114700, Phvul.008G035700, Phvul.003G202300, Phvul.008G249600, Phvul.005G181100, Phvul.003G153200, Phvul.003G049800, Phvul.005G161800, Phvul.003G176100, Phvul.003G075600, Phvul.004G002300, Phvul.008G166200, Phvul.007G240200, Phvul.001G137600, Phvul.006G089800, Phvul.003G196300, Phvul.002G060200, Phvul.004G132400, Phvul.002G284100, Phvul.003G274800, Phvul.006G115200,
Phvul.008G104700, Phvul.002G295700, Phvul.004G147200, Phvul.005G170500, Phvul.001G137200, Phvul.007G268800, Phvul.011G032400, Phvul.003G064700, Phvul.007G172900, Phvul.010G009600, Phvul.003G039300, Phvul.009G071700, Phvul.008G048400, Phvul.002G070300, Phvul.010G142400, Phvul.001G117700, Phvul.007G018600, Phvul.006G001700, Phvul.007G211600, Phvul.009G250700, Phvul.003G247100, Phvul.008G029800, Phvul.008G088300, Phvul.009G120000, Phvul.002G025100,
Phvul.003G113900, Phvul.008G208700, Phvul.001G124800, Phvul.007G003300, Phvul.002G014100, Phvul.001G050100, Phvul.001G138400, Phvul.002G210300, Phvul.007G183300, Phvul.002G043700, Phvul.003G110400, Phvul.005G148000, Phvul.004G115200, Phvul.001G073900, Phvul.006G040600, Phvul.011G015500, Phvul.001G231600, Phvul.005G012500, Phvul.009G196500, Phvul.011G031500, Phvul.010G006500, Phvul.009G081200, Phvul.002G239600, Phvul.002G123800, Phvul.002G213200,
Phvul.002G284800
